# D-Amino acid metabolism - Actinomyces slackii
KEGG pathway asla00470
Organism: Actinomyces slackii (Prokaryotes > Bacteria > Actinomycetota > Actinomyces)
The steps and any description are KEGG's general ones. This genome's genes are matched to them by orthology.
Class: Metabolism > Metabolism of other amino acids

## Reactions
  L-Alanine <=> D-Alanine (R00401, EC 5.1.1.1). Catalysed by alanine racemase: alr (NCTC11923_01085).
  D-Alanine => D-Alanyl-D-alanine. ATP + 2 D-Alanine <=> ADP + Orthophosphate + D-Alanyl-D-alanine (R01150, EC 6.3.2.4). Catalysed by D-alanine-D-alanine ligase: ddl_1 (NCTC11923_00537), ddl_2 (NCTC11923_01557).
  D-Glutamine => D-Glutamate. D-Glutamine + H2O <=> D-Glutamate + Ammonia (R01579, EC 3.5.1.2). Catalysed by phosphoribosylformylglycinamidine synthase subunit PurQ / glutaminase: purQ (NCTC11923_00302).
  D-Glutamate => UDP-N-acetylmuramoyl-L-alanyl-D-glutamate. ATP + UDP-N-acetylmuramoyl-L-alanine + D-Glutamate <=> ADP + Orthophosphate + UDP-N-acetylmuramoyl-L-alanyl-D-glutamate (R02783, EC 6.3.2.9). Catalysed by UDP-N-acetylmuramoylalanine--D-glutamate ligase: murD (NCTC11923_02206).
  L-Glutamate <=> D-Glutamate (R00260, EC 5.1.1.3). Catalysed by glutamate racemase: murI (NCTC11923_01463).
  LL-2,6-Diaminoheptanedioate <=> meso-2,6-Diaminoheptanedioate (R02735, EC 5.1.1.7). Catalysed by diaminopimelate epimerase: dapF (NCTC11923_01530).
  meso-2,6-Diaminoheptanedioate => L-Lysine. meso-2,6-Diaminoheptanedioate <=> L-Lysine + CO2 (R00451, EC 4.1.1.20). Catalysed by diaminopimelate decarboxylase: lysA (NCTC11923_02425).
